Amino acid metabolism > aspartate group amino acid biosynthesis > asparagine > glutamine-dependent asparagine synthetase
Manihot esculenta, MapMan bin assignment (MapMan store resource 540)

Identifier: 4.2.1.1
Parent bin: Amino acid metabolism > aspartate group amino acid biosynthesis > asparagine

Genes assigned to this bin (2):
- LOC110609894 (asparagine synthetase [glutamine-hydrolyzing] 1)
- LOC110628468 (asparagine synthetase [glutamine-hydrolyzing] 3)
